# Lipid metabolism > lipid droplet-associated activities > associated factor (LDIP)

Organism: Aegilops tauschii
Source: MapMan bin assignment (PLAZA 5.0)

Genes assigned to this bin (1):
- AET3Gv21105000

Identifier: 5.9.6
Parent bin: Lipid metabolism > lipid droplet-associated activities
